# Cell wall organisation > cell wall proteins > hydroxyproline-rich glycoprotein activities > arabinogalactan-protein activities > classical arabinogalactan protein

Organism: Oryza sativa Japonica Group
Source: MapMan bin assignment (MapMan store resource 541)

Genes assigned to this bin (2):
- LOC4326536 (classical arabinogalactan protein 26)
- LOC4334811 (predicted GPI-anchored protein 58)

Identifier: 21.4.1.1.1
Parent bin: Cell wall organisation > cell wall proteins > hydroxyproline-rich glycoprotein activities > arabinogalactan-protein activities
